Brachyspira pilosicoli 95/1000

Carbohydrate-active enzymes of this genome, by CAZy family (locus or protein name [GenBank protein]).
Taxonomy ID: 759914
Lineage: cellular organisms; Bacteria; Pseudomonadati; Spirochaetota; Spirochaetia; Brachyspirales; Brachyspiraceae; Brachyspira; Brachyspira pilosicoli
Glycoside Hydrolases (GH) in 26 proteins; GlycosylTransferases (GT) in 39 proteins; Carbohydrate Esterases (CE) in 3 proteins; Carbohydrate-Binding Modules (CBM) in 1 proteins

GH1
  BP951000_1635 [ADK31616.1]
  BP951000_1427 [ADK31411.1]
GH2
  BP951000_0222 (LacZ) [ADK30229.1]
GH3
  BP951000_0628 [ADK30627.1]
  BP951000_0629 [ADK30628.1]
GH4
  BP951000_0255 (AglB) [ADK30262.1]
  BP951000_0253 (CelF) [ADK30260.1]
  BP951000_1636 (CelF) [ADK31617.1]
GH13
  BP951000_0553 (fragment) [ADK30554.1]
GH19
  BP951000_1214 [ADK31203.1]
  BP951000_1461 (fragment) [ADK31444.1]
GH23
  BP951000_2078 [ADK32056.1]
  BP951000_0140 [ADK30149.1]
  BP951000_1990 [ADK31968.1]
GH23+CBM50+CBM50
  BP951000_0520 [ADK30523.1]
GH29
  BP951000_0394 [ADK30399.1]
GH31
  BP951000_1130 (GaA) [ADK31120.1]
GH32
  BP951000_0959 (SacC) [ADK30953.1]
GH33
  neuraminidase [ADK30921.1]
  neuraminidase [ADK32000.1]
GH36
  BP951000_0276 (GlA) [ADK30283.1]
GH57
  BP951000_0250 [ADK30257.1]
  BP951000_0444 [ADK30447.1]
  BP951000_1384 [ADK31370.1]
GH170
  BP951000_1632 (VsP) [ADK31613.1]
GHnc
  BP951000_0306 [ADK30313.1]
GT2
  BP951000_0584 [ADK30585.1]
  BP951000_1254 [ADK31243.1]
  BP951000_1255 [ADK31244.1]
  BP951000_1327 [ADK31315.1]
  BP951000_1536 (Dpm1) [ADK31519.1]
  BP951000_1983 [ADK31961.1]
  BP951000_2221 (Dpm1) [ADK32194.1]
  BP951000_0301 [ADK30308.1]
  BP951000_1673 [ADK31654.1]
  BP951000_1768 [ADK31749.1]
GT2+GT2
  BP951000_1742 [ADK31723.1]
GT4
  BP951000_2043 [ADK32021.1]
GT5
  BP951000_2010 (GlgA) [ADK31988.1]
  BP951000_0517 [ADK30520.1]
GT8
  BP951000_1077 (LgtC) [ADK31067.1]
GT9
  BP951000_0118 (Rfac2) [ADK30127.1]
  BP951000_0475 (RfaF) [ADK30478.1]
  BP951000_0666 (RfaF) [ADK30665.1]
GT11
  BP951000_1232 (FucT) (possible fragment) [ADK31221.1]
  BP951000_1235 (FucT) [ADK31224.1]
  BP951000_2296 (possible fragment) [ADK32269.1]
GT14
  BP951000_0570 (probable fragment) [ADK30571.1]
  BP951000_0571 (GmhB) (probable fragment) [ADK30572.1]
GT19
  BP951000_0771 (LpxB) [ADK30769.1]
GT28
  BP951000_0939 (Murg2) [ADK30937.1]
  BP951000_2307 (MurG) [ADK32280.1]
GT30
  BP951000_0685 (KdtA) [ADK30684.1]
GT35
  BP951000_0211 (GlgP) [ADK30218.1]
GT51
  BP951000_1082 [ADK31072.1]
  BP951000_2001 [ADK31979.1]
  BP951000_0358 [ADK30363.1]
GT117
  BP951000_1517 (fragment) [ADK31500.1]
GT119
  BP951000_1748 (RodA) [ADK31729.1]
  BP951000_2306 (FtsW) [ADK32279.1]
GTnc
  BP951000_0739 [ADK30738.1]
  BP951000_0896 (WecG) [ADK30894.1]
  BP951000_0001 [ADK30010.1]
  BP951000_1233 [ADK31222.1]
  BP951000_1234 (possible fragment) [ADK31223.1]
CE7
  BP951000_1251 [ADK31240.1]
CE9
  BP951000_0095 (NagA) [ADK30104.1]
CE11
  BP951000_0642 (LpxC) [ADK30641.1]